Organism: Lactuca sativa
Source: MapMan bin assignment (PLAZA 5.0)

Genes assigned to this bin (5):
Lsat_1_v5_gn_1_32040, Lsat_1_v5_gn_2_119300, Lsat_1_v5_gn_1_32080, Lsat_1_v5_gn_8_15381, Lsat_1_v5_gn_8_73981

MapMan bin: Chromatin organisation > DNA methylation > RNA-directed DNA methylation (RdDM) pathway > regulatory protein (IDN/IDP)
Identifier: 12.5.1.4
Parent bin: Chromatin organisation > DNA methylation > RNA-directed DNA methylation (RdDM) pathway
